O-Antigen nucleotide sugar biosynthesis - Staphylococcus succinus
KEGG pathway ssuc00541
Organism: Staphylococcus succinus (Prokaryotes > Bacteria > Bacilli > Staphylococcus)
Projected from a reference pathway through KEGG orthologs, so not all of it need apply to this organism.
Only part of this genome's gene assignments is listed here.
Class: Metabolism > Glycan biosynthesis and metabolism

[Reactions]
  UDP-N-acetyl-alpha-D-glucosamine <=> UDP-N-acetyl-D-mannosamine (R00420, EC 5.1.3.14). Catalysed by UDP-N-acetylglucosamine 2-epimerase (non-hydrolysing): wecB (ACSSAF_03980).
  D-Glucose 1-phosphate <=> UDP-glucose. UTP + D-Glucose 1-phosphate <=> Diphosphate + UDP-glucose (R00289, EC 2.7.7.9). Catalysed by UTP--glucose-1-phosphate uridylyltransferase: galU (ACSSAF_10700).
  N-Acetyl-alpha-D-glucosamine 1-phosphate => UDP-N-acetyl-alpha-D-glucosamine. UTP + N-Acetyl-alpha-D-glucosamine 1-phosphate <=> Diphosphate + UDP-N-acetyl-alpha-D-glucosamine (R00416, EC 2.7.7.23). Catalysed by bifunctional UDP-N-acetylglucosamine pyrophosphorylase / glucosamine-1-phosphate N-acetyltransferase: glmU (ACSSAF_11900).
